A KEGG organism pathway
Organism: Desulfolutivibrio sulfodismutans (Prokaryotes > Bacteria > Thermodesulfobacteriota > Desulfolutivibrio)
Derived from the reference map by orthology, which does not show that the pathway is active here.

Reactions:
- 2,4-Diamino-6-nitrotoluene <=> 2,4-Diamino-6-hydroxylaminotoluene (R08034, EC 1.2.7.1, 1.2.7.4). Catalysed by pyruvate ferredoxin oxidoreductase alpha subunit: porA (GD606_17915); pyruvate ferredoxin oxidoreductase beta subunit: GD606_17920; pyruvate ferredoxin oxidoreductase delta subunit: porD (GD606_17910); pyruvate ferredoxin oxidoreductase gamma subunit: GD606_06685; anaerobic carbon-monoxide dehydrogenase iron sulfur subunit: GD606_18535; anaerobic carbon-monoxide dehydrogenase catalytic subunit: cooS (GD606_18530).
- 2,4-Diamino-6-hydroxylaminotoluene <=> 2,4,6-Triaminotoluene (R08035, EC 1.8.1.22). Catalysed by dissimilatory sulfite reductase alpha subunit: dsrA (GD606_09335); dissimilatory sulfite reductase beta subunit: dsrB (GD606_09330).

Name of this pathway: Nitrotoluene degradation - Desulfolutivibrio sulfodismutans
KEGG pathway dsd00633
Class: Metabolism > Xenobiotics biodegradation and metabolism
